Purine biosynthesis in Sulfuriflexus mobilis aks1

Genome GCF_003967195.1 (Gammaproteobacteria); 16 of 20 orthologous groups present.

- PurF, Glutamine phosphoribosylpyrophosphate amidotransferase (COG0034; EC 2.4.2.14): EL386_RS10450 (WP_126455983.1, 502 aa)
- PurD, Phosphoribosylamine-glycine ligase (COG0151; EC 6.3.4.13): EL386_RS14410 (WP_126456918.1, 428 aa)
- PurN, Folate-dependent phosphoribosylglycinamide formyltransferase (COG0299; EC 2.1.2.2): EL386_RS04695 (WP_126457228.1, 219 aa)
- PurT, Formate-dependent phosphoribosylglycinamide formyltransferase (COG0027; EC 2.1.2.-): EL386_RS12590 (WP_126456587.1, 399 aa)
- PurL1, Phosphoribosylformylglycinamidine (FGAM) synthase, synthetase domain (COG0046; EC 6.3.5.3): EL386_RS10985 (WP_126456177.1, 1296 aa)
- PurL2, Phosphoribosylformylglycinamidine (FGAM) synthase, glutamine amidotransferase domain (COG0047; EC 6.3.5.3): EL386_RS10985 (WP_126456177.1, 1296 aa)
- PurM, Phosphoribosylaminoimidazole (AIR) synthetase (COG0150; EC 6.3.3.1): EL386_RS04700 (WP_126453918.1, 350 aa)
- PurK, Phosphoribosylaminoimidazole carboxylase (NCAIR synthetase) (COG0026; EC 6.3.4.18): EL386_RS02240 (WP_126452868.1, 357 aa)
- PurE, Phosphoribosylcarboxyaminoimidazole (NCAIR) mutase (COG0041; EC 5.4.99.18): EL386_RS02245 (WP_126452870.1, 164 aa), EL386_RS02595 (WP_126453000.1, 164 aa)
- PurC, Phosphoribosylaminoimidazole-succinocarboxamide (SAICAR) synthase (COG0152; EC 6.3.2.6): EL386_RS01705 (WP_126452667.1, 298 aa)
- PurB, Adenylosuccinate lyase (COG0015; EC 4.3.2.2): EL386_RS08425 (WP_126455254.1, 455 aa)
- PurH, Phosphoribosylaminoimidazolecarboxamide formyltransferase (AICAR transformylase) (COG0138; EC 2.1.2.3): EL386_RS14395 (WP_126456915.1, 519 aa)
- PurA, Adenylosuccinate synthase (COG0104; EC 6.3.4.4): EL386_RS10120 (WP_126455875.1, 438 aa)
- GuaB, IMP dehydrogenase/GMP reductase (COG0516; EC 1.1.1.205): EL386_RS05245 (WP_126454122.1, 486 aa)
- GuaA1, GMP synthase, glutamine amidotransferase domain (COG0518; EC 6.3.5.2): EL386_RS05250 (WP_126454124.1, 525 aa), EL386_RS12240 (WP_126456524.1, 241 aa)
- GuaA2, GMP synthase, PP-ATPase domain/subunit (COG0519; EC 6.3.5.2): EL386_RS05250 (WP_126454124.1, 525 aa)
Not found in this genome: PurU (COG0788), PurS (COG1828), PurP (COG1759), PurO (COG3363)
